Protoporphyrin-IX biosynthesis in Aquamicrobium defluvii

Class: Porphyrin-containing compound metabolism. Proteins placed by automatic annotation (unreviewed entries).

Sub-pathway: 5-aminolevulinate from glycine
Step 1 of 1: 5-aminolevulinate synthase (EC 2.3.1.37). Genes: DES43_11724 (A0A011UBZ7)
  succinyl-CoA + glycine + H(+) = 5-aminolevulinate + CO2 + CoA [RHEA:12921]

Sub-pathway: coproporphyrinogen-III from 5-aminolevulinate
Step 1 of 4: porphobilinogen synthase (EC 4.2.1.24). Genes: DES43_101227 (A0A011U0B1)
  2 5-aminolevulinate = porphobilinogen + 2 H2O + H(+) [RHEA:24064]
Step 2 of 4: hydroxymethylbilane synthase (EC 2.5.1.61). Genes: hemC (DES43_10311, A0A4R6YJI1)
  4 porphobilinogen + H2O = hydroxymethylbilane + 4 NH4(+) [RHEA:13185]
Step 4 of 4: uroporphyrinogen decarboxylase (EC 4.1.1.37). Genes: hemE (DES43_11741, A0A4R6YDP3)
  uroporphyrinogen III + 4 H(+) = coproporphyrinogen III + 4 CO2 [RHEA:19865]

Sub-pathway: protoporphyrinogen-IX from coproporphyrinogen-III (AdoMet route)
Step 1 of 1: coproporphyrinogen dehydrogenase (EC 1.3.98.3). Genes: DES43_107137 (A0A011VE48)
  coproporphyrinogen III + 2 S-adenosyl-L-methionine = protoporphyrinogen IX + 2 5'-deoxyadenosine + 2 L-methionine + 2 CO2 [RHEA:15425]

Sub-pathway: protoporphyrinogen-IX from coproporphyrinogen-III (O2 route)
Step 1 of 1: coproporphyrinogen oxidase (EC 1.3.3.3). Genes: hemF (DES43_11440, A0A011UEW0)
  coproporphyrinogen III + O2 + 2 H(+) = protoporphyrinogen IX + 2 CO2 + 2 H2O [RHEA:18257]

Sub-pathway: protoporphyrin-IX from protoporphyrinogen-IX
Step 1 of 1. Genes: DES43_11742 (A0A011UBI4)
  protoporphyrinogen IX + 3 A = protoporphyrin IX + 3 AH2 [RHEA:62000]
